Organism: Acinetobacter tianfuensis. Proteins placed by automatic annotation (unreviewed entries).

Sub-pathway: KDO(2)-lipid A from CMP-3-deoxy-D-manno-octulosonate and lipid IV(A)
Step 3 of 4: Kdo2-lipid IVA acyltransferase (EC 2.3.1.241). Genes: lpxL (D7V32_07555, A0A3A8EE37)
  an alpha-Kdo-(2->4)-alpha-Kdo-(2->6)-lipid IVA + a fatty acyl-[ACP] = an alpha-Kdo-(2->4)-alpha-Kdo-(2->6)-(acyl)-lipid IVA + holo-[ACP] [RHEA:69396]

Not placed at a step:
Other members. Genes: acpP (D7V32_06550, A0A3A8EEW1)

Pathway: KDO(2)-lipid A biosynthesis (glycolipid biosynthesis) in Acinetobacter tianfuensis.
